Path2Models BMID000000140771: Primary bile acid biosynthesis
Organism: Acinetobacter sp. (strain ADP1)
4 reactions and 4 genes.
The model assigns no subsystems; reactions are grouped by the KEGG pathway of their KEGG reaction, so a group may be only a fragment of its pathway. Arrows are two-way because the pipeline did not curate directions.

1. Glycocholate amidohydrolase (MNXR5927_i), EC 3.5.1.24
   glycocholate + H2O <-> glycine + cholate  (intracellular)
   Genes: ACIAD_RS09330 [ACIAD2026] or MetaCyc_GJVV_1920_MONOMER
   KEGG R05835

2. Taurocholate amidohydrolase (MNXR35763_i), EC 3.5.1.24
   H2O + Taurocholate <-> taurine + cholate  (intracellular)
   Genes: ACIAD_RS09330 [ACIAD2026]
   KEGG R02797

3. 3alpha,7alpha-dihydroxy-5beta-cholestanoyl-CoA 25-epimerase (MNXR18350_i), EC 5.1.99.4
   (25R)-3alpha,7alpha-dihydroxy-5beta-cholestan-26-oyl-CoA(4-) <-> (25S)-3α,7α-dihydroxy-5β-cholestanoyl-CoA  (intracellular)
   Genes: MetaCyc_GJVV_1597_MONOMER or MetaCyc_GJVV_1600_MONOMER
   KEGG R08739

4. 3alpha,7alpha,12alpha-trihydroxy-5beta-cholestan-26-oyl-CoA 25-epimerase (MNXR60899_i), EC 5.1.99.4
   (25R)-3alpha,7alpha,12alpha-trihydroxy-5beta-cholestan-26-oyl-CoA(4-) <-> (25S)-3α,7α,12α-trihydroxy-5β-cholestanoyl-CoA  (intracellular)
   Genes: MetaCyc_GJVV_1597_MONOMER or MetaCyc_GJVV_1600_MONOMER
   KEGG R08734

Genes: ACIAD_RS09330, MetaCyc_GJVV_1920_MONOMER, MetaCyc_GJVV_1597_MONOMER, MetaCyc_GJVV_1600_MONOMER